A KEGG organism pathway
Organism: Verticillium alfalfae (Eukaryotes > Fungi > Ascomycetes > Sordariomycetes)
The steps and any description are KEGG's general ones. This genome's genes are matched to them by orthology.

Genes:
  VDBG_09149: ATP-binding cassette sub-family A member 9 [K05643]
  VDBG_09347: ATP-dependent permease MDL2 [K05657]
  VDBG_00160: ATP-binding cassette sub-family B member 5 [K05658; EC 7.6.2.2]
  VDBG_02292: ATP-binding cassette sub-family B member 5 [K05658; EC 7.6.2.2]
  VDBG_02430: multidrug resistance protein [K05658; EC 7.6.2.2]
  VDBG_02572: multidrug resistance protein [K05658; EC 7.6.2.2]
  VDBG_03973: multidrug resistance protein [K05658; EC 7.6.2.2]
  VDBG_04926: multidrug resistance protein [K05658; EC 7.6.2.2]
  VDBG_06523: leptomycin B resistance protein pmd1 [K05658; EC 7.6.2.2]
  VDBG_06634: multidrug resistance protein [K05658; EC 7.6.2.2]
  VDBG_09583: multidrug resistance protein [K05658; EC 7.6.2.2]
  VDBG_03116: iron-sulfur clusters transporter ATM1 [K05662]
  VDBG_04148: multidrug resistance-associated protein [K05665; EC 7.6.2.3]
  VDBG_07571: canalicular multispecific organic anion transporter 1 [K05665; EC 7.6.2.3]
  VDBG_08726: metal resistance protein YCF1 [K05665; EC 7.6.2.3]
  VDBG_03839: peroxisomal long-chain fatty acid import protein [K15628; EC 7.6.2.4]
  VDBG_05717: ATP-binding cassette sub-family D member 1 [K15628; EC 7.6.2.4]
  VDBG_02235: ATP-dependent permease PDR12 [K05681]
  VDBG_03879: ATP-binding cassette sub-family G member 2 [K05681]
  VDBG_05745: ATP-binding cassette sub-family G member 5 [K05681]
  VDBG_01226: brefeldin A resistance protein [K08711]
  VDBG_01236: multidrug resistance protein CDR1 [K08711]
  VDBG_02236: pleiotropic ABC efflux transporter of multiple drugs [K08711]
  VDBG_02440: brefeldin A resistance protein [K08711]
  VDBG_02679: multidrug resistance protein CDR1 [K08711]
  VDBG_03096: opaque-specific ABC transporter CDR3 [K08711]
  VDBG_03939: multidrug resistance protein CDR1 [K08711]
  VDBG_05923: multidrug resistance protein CDR1 [K08711]
  VDBG_07711: multidrug resistance protein CDR1 [K08711]

The pathway described above: ABC transporters - Verticillium alfalfae
KEGG pathway val02010
Class: Environmental Information Processing > Membrane transport
